Organism: Miscanthus sinensis
Source: MapMan bin assignment (PLAZA 5.0)

Genes assigned to this bin (14):
Misin01G415200, Misin02G392000, Misin03G209800, Misin04G222500, Misin07G130700, Misin07G133900, Misin07G137300, Misin07G219900, Misin11G276300, Misin13G059700, Misin13G060100, Misin15G067900, Misin18G221300, Misin19G219400

MapMan bin: RNA biosynthesis > transcriptional regulation > NF-Y transcription factor complex > component NF-YC
Identifier: 15.5.49.3
Parent bin: RNA biosynthesis > transcriptional regulation > NF-Y transcription factor complex
